Clusters of the STRING functional association network
Organism: Blastocystis sp. ATCC 50177/Nand II

Mixed, incl. Redox-active center, and Redoxin: AV274_6188, AV274_5744, AV274_5001, AV274_4581, AV274_3758, AV274_4387, AV274_3412, AV274_4110, AV274_3662, AV274_2747, AV274_1505, AV274_0627, AV274_0512, AV274_1231
Redox-active center, and Protein repair: AV274_5744, AV274_3758, AV274_4387, AV274_3412, AV274_3662, AV274_0627, AV274_1231
Chaperonin-mediated protein folding, and Golgi cisterna: AV274_6524, AV274_6474, AV274_6255, AV274_5431, AV274_5291, AV274_6251, AV274_6102, AV274_4734, AV274_4684, AV274_5307, AV274_4184, AV274_4737, AV274_4014, AV274_3950, AV274_4656, AV274_3205, AV274_3124, AV274_3564, AV274_3142, AV274_1712, AV274_0704, AV274_1261, AV274_0331, AV274_0997, AV274_0084, AV274_0921
Chaperonin-mediated protein folding: AV274_6474, AV274_6255, AV274_5431, AV274_5291, AV274_6251, AV274_6102, AV274_4734, AV274_4737, AV274_4014, AV274_3950, AV274_4656, AV274_3124, AV274_3564, AV274_3142, AV274_1712, AV274_0704, AV274_1261, AV274_0997, AV274_0084, AV274_0921
Chaperone tailless complex polypeptide 1 (TCP-1): AV274_6474, AV274_6255, AV274_5431, AV274_6251, AV274_4734, AV274_3950, AV274_4656, AV274_3564, AV274_3142, AV274_1712, AV274_0704, AV274_0997, AV274_0084, AV274_0921
Chaperonin TCP-1, conserved site: AV274_6474, AV274_6255, AV274_5431, AV274_4656, AV274_0921
Chaperone complex: AV274_6251, AV274_3564, AV274_1712, AV274_0704, AV274_0997
FKBP-type peptidyl-prolyl cis-trans isomerase, and Peptidyl-tRNA hydrolase PTH2: AV274_6430, AV274_4739, AV274_1852, AV274_1615, AV274_0342
Nicotinate and nicotinamide metabolism: AV274_6061, AV274_4975, AV274_4603, AV274_5346, AV274_5297, AV274_3938, AV274_4025, AV274_4087, AV274_3760, AV274_3521, AV274_3267, AV274_2525, AV274_0502, AV274_1209, AV274_0430
Nicotinate and nicotinamide metabolism: AV274_4975, AV274_4603, AV274_5297, AV274_4025, AV274_4087, AV274_3521, AV274_3267, AV274_2525, AV274_0502, AV274_0430
Pyridine nucleotide biosynthetic process, and NAD+ binding: AV274_4975, AV274_4025, AV274_4087, AV274_3267, AV274_0430
Synthesis of diphthamide-EEF2: AV274_4161, AV274_3357, AV274_0530, AV274_0351, AV274_0201
U2 snRNP, and snRNA binding: AV274_6448, AV274_6078, AV274_5781, AV274_5554, AV274_4838, AV274_4971, AV274_3816, AV274_4671, AV274_3469, AV274_4338, AV274_3369, AV274_4376, AV274_4310, AV274_2953, AV274_2809, AV274_2674, AV274_3476, AV274_3636, AV274_3013, AV274_2999, AV274_3104, AV274_2831, AV274_1645, AV274_2328, AV274_2097, AV274_1846, AV274_1471, AV274_1451, AV274_1355, AV274_0159, AV274_0934, AV274_0583, AV274_0926, AV274_0506, AV274_0149
U2 snRNP, and SF3A3 domain: AV274_6448, AV274_6078, AV274_5781, AV274_5554, AV274_4838, AV274_4971, AV274_3816, AV274_4671, AV274_4338, AV274_3369, AV274_4376, AV274_4310, AV274_2809, AV274_2674, AV274_3476, AV274_2999, AV274_3104, AV274_2831, AV274_1645, AV274_2328, AV274_2097, AV274_1846, AV274_1471, AV274_1451, AV274_1355, AV274_0159, AV274_0934, AV274_0583, AV274_0926, AV274_0149
U2 snRNP, and snRNA binding: AV274_6448, AV274_6078, AV274_5781, AV274_5554, AV274_4971, AV274_3816, AV274_4338, AV274_4376, AV274_2809, AV274_2674, AV274_3476, AV274_2999, AV274_2831, AV274_1645, AV274_2328, AV274_2097, AV274_1471, AV274_1451, AV274_1355, AV274_0159, AV274_0934, AV274_0583, AV274_0926, AV274_0149
U1 snRNP, and Prespliceosome: AV274_6078, AV274_5781, AV274_5554, AV274_3816, AV274_4338, AV274_4376, AV274_2674, AV274_3476, AV274_2999, AV274_2831, AV274_1645, AV274_2328, AV274_1355, AV274_0934, AV274_0926
U1 snRNP, and snRNA binding: AV274_6078, AV274_5781, AV274_3816, AV274_2674, AV274_3476, AV274_0926
Prespliceosome, and SF3B4, RNA recognition motif 1: AV274_4376, AV274_2831, AV274_1645, AV274_1355, AV274_0934
Mixed, incl. SF3B4, RNA recognition motif 1, and Splicing factor 3B subunit 1-like: AV274_4971, AV274_2097, AV274_1451, AV274_0583, AV274_0149
Cytosolic large ribosomal subunit, and Ribosomal protein L32e: AV274_6200, AV274_6083, AV274_6019, AV274_5905, AV274_6517, AV274_5858, AV274_1856, AV274_0978, AV274_5994, AV274_5244, AV274_5084, AV274_5748, AV274_6099, AV274_5003, AV274_4660, AV274_5359, AV274_3252, AV274_4022, AV274_4901, AV274_3677, AV274_3529, AV274_3382, AV274_4058, AV274_4137, AV274_2875, AV274_3855, AV274_3491, AV274_3434, AV274_2399, AV274_2464, AV274_2344, AV274_1988, AV274_1976, AV274_1309, AV274_2511, AV274_2828, AV274_2092, AV274_1159, AV274_1012, AV274_1588, AV274_1598, AV274_0564, AV274_1565, AV274_1378, AV274_0674, AV274_0599, AV274_0688, AV274_0466, AV274_0267, AV274_0099
Mixed, incl. U4/U6 x U5 tri-snRNP complex, and Sec63 domain: AV274_6310, AV274_6292, AV274_5301, AV274_5872, AV274_5873, AV274_5330, AV274_4687, AV274_5447, AV274_4735, AV274_3871, AV274_2630, AV274_3148, AV274_2920, AV274_3065, AV274_2038, AV274_1860, AV274_2547, AV274_2693, AV274_2117, AV274_1359, AV274_2348, AV274_2275, AV274_1711, AV274_0069, AV274_1175, AV274_0111
Mixed, incl. U5 snRNA binding, and U4/U6 x U5 tri-snRNP complex: AV274_6310, AV274_6292, AV274_5872, AV274_4687, AV274_5447, AV274_4735, AV274_3871, AV274_2630, AV274_3148, AV274_2920, AV274_3065, AV274_2038, AV274_1860, AV274_2547, AV274_2693, AV274_1359, AV274_2348, AV274_0069, AV274_1175
U5 snRNA binding, and U4/U6 x U5 tri-snRNP complex: AV274_5447, AV274_3871, AV274_2630, AV274_3148, AV274_2920, AV274_3065, AV274_2038, AV274_2693, AV274_1359, AV274_0069
Cytosolic large ribosomal subunit, and Ribosomal protein L14 superfamily: AV274_6083, AV274_6019, AV274_0978, AV274_5244, AV274_5084, AV274_5748, AV274_6099, AV274_4660, AV274_5359, AV274_3252, AV274_4022, AV274_4901, AV274_3529, AV274_3382, AV274_4058, AV274_3855, AV274_3491, AV274_2399, AV274_2464, AV274_2344, AV274_1988, AV274_1976, AV274_2511, AV274_2828, AV274_2092, AV274_1159, AV274_1588, AV274_1598, AV274_0564, AV274_1378, AV274_0674, AV274_0599, AV274_0688, AV274_0466, AV274_0267, AV274_0099
Mixed, incl. WD repeat-containing protein 53, and H/ACA ribonucleoprotein complex, subunit Nhp2-like: AV274_3148, AV274_2920, AV274_2038, AV274_2693, AV274_1359
U5 snRNA binding, and Ubiquitin carboxyl-terminal hydrolase: AV274_6310, AV274_6292, AV274_1860, AV274_2348, AV274_1175
Sec63 domain, and GYF domain: AV274_5301, AV274_5873, AV274_5330, AV274_1711, AV274_0111
Mixed, incl. U1-like zinc finger, and PRP38 family: AV274_6334, AV274_6196, AV274_6062, AV274_5410, AV274_4351, AV274_5302, AV274_2990, AV274_2548, AV274_0616, AV274_0615
Mixed, incl. C-terminal to LisH motif., and U1-C, C2H2-type zinc finger: AV274_6334, AV274_6196, AV274_5302, AV274_2548, AV274_0615
Cytosolic large ribosomal subunit, and Ribosomal protein L14 superfamily: AV274_6083, AV274_6019, AV274_0978, AV274_5244, AV274_5084, AV274_5748, AV274_4660, AV274_5359, AV274_3252, AV274_4901, AV274_3529, AV274_3382, AV274_4058, AV274_3855, AV274_3491, AV274_2399, AV274_2344, AV274_1988, AV274_1976, AV274_2828, AV274_2092, AV274_1588, AV274_1598, AV274_0564, AV274_1378, AV274_0674, AV274_0599, AV274_0688, AV274_0466, AV274_0267, AV274_0099
Mixed, incl. PRP38 family, and U1-like zinc finger: AV274_6062, AV274_5410, AV274_4351, AV274_2990, AV274_0616
U6 snRNP: AV274_3813, LSM8, LSM5, AV274_1581, LSM4
mRNA Splicing - Major Pathway: AV274_6531, AV274_6327, AV274_6264, AV274_6355, AV274_0910, AV274_6164, AV274_6528, AV274_6505, AV274_6520, AV274_6434, AV274_5332, AV274_6012, AV274_6358, AV274_6003, AV274_5028, AV274_4941, AV274_5839, AV274_4790, AV274_4705, AV274_5263, AV274_4473, AV274_5276, AV274_4261, AV274_4456, AV274_4801, AV274_4467, AV274_4283, AV274_2908, AV274_3249, AV274_2963, AV274_3718, AV274_3580, AV274_3350, AV274_3473, AV274_2301, AV274_3341, AV274_3287, AV274_1833, AV274_1685, AV274_2713, AV274_1494, AV274_2204, AV274_0887, AV274_0771, AV274_1455, AV274_1684, AV274_1218, AV274_1459, AV274_1332, AV274_0206, AV274_0254, AV274_0045
mRNA Splicing - Major Pathway: AV274_6531, AV274_6327, AV274_6264, AV274_6355, AV274_0910, AV274_6164, AV274_6528, AV274_6505, AV274_6520, AV274_6434, AV274_5332, AV274_6012, AV274_6358, AV274_6003, AV274_5028, AV274_5839, AV274_4790, AV274_5263, AV274_4473, AV274_4261, AV274_4456, AV274_4801, AV274_4467, AV274_4283, AV274_2908, AV274_3249, AV274_2963, AV274_3718, AV274_3350, AV274_3473, AV274_2301, AV274_3341, AV274_3287, AV274_1685, AV274_2713, AV274_1494, AV274_2204, AV274_0887, AV274_1455, AV274_1684, AV274_1218, AV274_1459, AV274_1332, AV274_0045
mRNA Splicing - Major Pathway: AV274_6531, AV274_6327, AV274_6264, AV274_6355, AV274_0910, AV274_6164, AV274_6528, AV274_6505, AV274_6434, AV274_5332, AV274_6012, AV274_6358, AV274_6003, AV274_5028, AV274_5839, AV274_4790, AV274_5263, AV274_4473, AV274_4261, AV274_4456, AV274_4801, AV274_4467, AV274_4283, AV274_2908, AV274_3718, AV274_3350, AV274_3473, AV274_2301, AV274_3341, AV274_1685, AV274_2713, AV274_1494, AV274_2204, AV274_0887, AV274_1455, AV274_1684, AV274_1459, AV274_1332, AV274_0045
Prp19 complex, and mRNA Splicing - Major Pathway: AV274_6531, AV274_6327, AV274_6355, AV274_0910, AV274_6164, AV274_6528, AV274_6505, AV274_6434, AV274_5332, AV274_6012, AV274_6358, AV274_6003, AV274_5839, AV274_4790, AV274_5263, AV274_4473, AV274_4261, AV274_4456, AV274_4801, AV274_4283, AV274_2908, AV274_3718, AV274_3350, AV274_3473, AV274_2301, AV274_3341, AV274_2713, AV274_1494, AV274_2204, AV274_0887, AV274_1455, AV274_1459, AV274_1332, AV274_0045
Prp19 complex, and mRNA Splicing - Major Pathway: AV274_6327, AV274_6355, AV274_0910, AV274_6434, AV274_5332, AV274_6012, AV274_6358, AV274_6003, AV274_5839, AV274_5263, AV274_4473, AV274_4261, AV274_4456, AV274_4801, AV274_2908, AV274_3718, AV274_3473, AV274_3341, AV274_1494, AV274_2204, AV274_0887, AV274_1455, AV274_1332, AV274_0045
Cytosolic large ribosomal subunit, and Ribosomal protein L14 superfamily: AV274_6083, AV274_6019, AV274_0978, AV274_5084, AV274_5748, AV274_4660, AV274_5359, AV274_3252, AV274_3529, AV274_3382, AV274_4058, AV274_3855, AV274_2399, AV274_2344, AV274_1988, AV274_1976, AV274_2828, AV274_2092, AV274_1588, AV274_1598, AV274_0564, AV274_1378, AV274_0674, AV274_0599, AV274_0466, AV274_0099
Mixed, incl. Spliceosomal conformational changes to generate catalytic conformation, and post-mRNA release spliceosomal complex: AV274_0910, AV274_6012, AV274_6358, AV274_5839, AV274_5263, AV274_4473, AV274_4261, AV274_4801, AV274_2908, AV274_3341, AV274_0887, AV274_0045
post-mRNA release spliceosomal complex, and Torus domain: AV274_0910, AV274_4473, AV274_4261, AV274_2908, AV274_0045
